Organism: Liberibacter crescens BT-1. Proteins placed by automatic annotation (unreviewed entries).

Member: D-alanine--D-alanine ligase (EC 6.3.2.4). Genes: ddl (B488_05940, L0EW40)
  2 D-alanine + ATP = D-alanyl-D-alanine + ADP + phosphate + H(+) [RHEA:11224]
Member: UDP-N-acetylmuramate dehydrogenase (EC 1.3.1.98). Genes: murB (B488_07090, L0EWF0)
  UDP-N-acetyl-alpha-D-muramate + NADP(+) = UDP-N-acetyl-3-O-(1-carboxyvinyl)-alpha-D-glucosamine + NADPH + H(+) [RHEA:12248]
Member: glutamate racemase (EC 5.1.1.3). Genes: murI (B488_05250, L0EUA2)
  L-glutamate = D-glutamate [RHEA:12813]
Member: UDP-N-acetylmuramoyl-L-alanine--D-glutamate ligase (EC 6.3.2.9). Genes: murD (B488_07130, L0EV31)
  UDP-N-acetyl-alpha-D-muramoyl-L-alanine + D-glutamate + ATP = UDP-N-acetyl-alpha-D-muramoyl-L-alanyl-D-glutamate + ADP + phosphate + H(+) [RHEA:16429]
Member: UDP-N-acetylglucosamine 1-carboxyvinyltransferase (EC 2.5.1.7). Genes: murA (B488_09930, L0EVV3)
  phosphoenolpyruvate + UDP-N-acetyl-alpha-D-glucosamine = UDP-N-acetyl-3-O-(1-carboxyvinyl)-alpha-D-glucosamine + phosphate [RHEA:18681]
Member: UDP-N-acetylmuramate--L-alanine ligase (EC 6.3.2.8). Genes: murC (B488_07100, L0EUR3)
  UDP-N-acetyl-alpha-D-muramate + L-alanine + ATP = UDP-N-acetyl-alpha-D-muramoyl-L-alanine + ADP + phosphate + H(+) [RHEA:23372]
Member: peptidoglycan glycosyltransferase (EC 2.4.99.28). Genes: B488_12020 (L0EUG2), B488_00730 (L0EUL6)
  [GlcNAc-(1->4)-Mur2Ac(oyl-L-Ala-gamma-D-Glu-L-Lys-D-Ala-D-Ala)](n)-di-trans,octa-cis-undecaprenyl diphosphate + beta-D-GlcNAc-(1->4)-Mur2Ac(oyl-L-Ala-gamma-D-Glu-L-Lys-D-Ala-D-Ala)-di-trans,octa-cis-undecaprenyl diphosphate = [GlcNAc-(1->4)-Mur2Ac(oyl-L-Ala-gamma-D-Glu-L-Lys-D-Ala-D-Ala)](n+1)-di-trans,octa-cis-undecaprenyl diphosphate + di-trans,octa-cis-undecaprenyl diphosphate + H(+) [RHEA:23708]
Member: UDP-N-acetylmuramoyl-tripeptide--D-alanyl-D-alanine ligase (EC 6.3.2.10). Genes: murF (B488_07150, L0EUR8)
  D-alanyl-D-alanine + UDP-N-acetyl-alpha-D-muramoyl-L-alanyl-gamma-D-glutamyl-meso-2,6-diaminopimelate + ATP = UDP-N-acetyl-alpha-D-muramoyl-L-alanyl-gamma-D-glutamyl-meso-2,6-diaminopimeloyl-D-alanyl-D-alanine + ADP + phosphate + H(+) [RHEA:28374]
Member: phospho-N-acetylmuramoyl-pentapeptide-transferase (EC 2.7.8.13). Genes: mraY (B488_07140, L0EWF3)
  UDP-N-acetyl-alpha-D-muramoyl-L-alanyl-gamma-D-glutamyl-meso-2,6-diaminopimeloyl-D-alanyl-D-alanine + di-trans,octa-cis-undecaprenyl phosphate = di-trans,octa-cis-undecaprenyl diphospho-N-acetyl-alpha-D-muramoyl-L-alanyl-D-glutamyl-meso-2,6-diaminopimeloyl-D-alanyl-D-alanine + UMP [RHEA:28386]
Member: undecaprenyldiphospho-muramoylpentapeptide beta-N-acetylglucosaminyltransferase (EC 2.4.1.227). Genes: murG (B488_07110, L0EVL0)
  di-trans,octa-cis-undecaprenyl diphospho-N-acetyl-alpha-D-muramoyl-L-alanyl-D-glutamyl-meso-2,6-diaminopimeloyl-D-alanyl-D-alanine + UDP-N-acetyl-alpha-D-glucosamine = di-trans,octa-cis-undecaprenyl diphospho-[N-acetyl-alpha-D-glucosaminyl-(1->4)]-N-acetyl-alpha-D-muramoyl-L-alanyl-D-glutamyl-meso-2,6-diaminopimeloyl-D-alanyl-D-alanine + UDP + H(+) [RHEA:31227]
Other members. Genes: murJ (B488_00220, L0ET74), B488_07160 (L0EVL5), B488_04540 (L0EVM7), B488_10900 (L0EVW0), B488_11360 (L0EWV3)

Pathway: peptidoglycan biosynthesis (cell wall biogenesis) in Liberibacter crescens BT-1.
